Selenocysteinyl-tRNA(Sec) biosynthesis in Actinobacillus porcitonsillarum

Class: Aminoacyl-tRNA biosynthesis. Proteins placed by automatic annotation (unreviewed entries).

Sub-pathway: L-seryl-tRNA(Sec) from L-serine and tRNA(Sec)
Step 1 of 1: serine--tRNA ligase (EC 6.1.1.11). Genes: serS (DDU33_09125, A0A2U8FL30)
  tRNA(Sec) + L-serine + ATP = L-seryl-tRNA(Sec) + AMP + diphosphate + H(+) [RHEA:42580]
  tRNA(Ser) + L-serine + ATP = L-seryl-tRNA(Ser) + AMP + diphosphate + H(+) [RHEA:12292]

Sub-pathway: selenocysteinyl-tRNA(Sec) from L-seryl-tRNA(Sec) (bacterial route)
Step 1 of 1: L-seryl-tRNA(Sec) selenium transferase (EC 2.9.1.1). Genes: selA (DDU33_01955, A0A2U8FHD5)
  L-seryl-tRNA(Sec) + selenophosphate + H(+) = L-selenocysteinyl-tRNA(Sec) + phosphate [RHEA:22728]
